Cellular respiration > glycolysis > methylglyoxal degradation > hydroxy-acyl-glutathione hydrolase (GLX2)
Secale cereale, MapMan bin assignment (PLAZA 5.0)

Identifier: 2.1.2.2
Parent bin: Cellular respiration > glycolysis > methylglyoxal degradation

Genes assigned to this bin (2):
- GWHGASIY019988
- GWHGASIY027269
